Organism: Prevotella bivia DSM 20514. Proteins placed by automatic annotation (unreviewed entries).

Member: pyridoxal 5'-phosphate synthase (glutamine hydrolyzing) (EC 4.3.3.6). Genes: pdxS (PrebiDRAFT_0592, I4Z7Z8)
  aldehydo-D-ribose 5-phosphate + D-glyceraldehyde 3-phosphate + L-glutamine = pyridoxal 5'-phosphate + L-glutamate + phosphate + 3 H2O + H(+) [RHEA:31507]
Member: pyridoxal 5'-phosphate synthase (glutamine hydrolyzing) (EC 4.3.3.6); glutaminase (EC 3.5.1.2). Genes: pdxT (PrebiDRAFT_0593, I4Z7Z9)
  aldehydo-D-ribose 5-phosphate + D-glyceraldehyde 3-phosphate + L-glutamine = pyridoxal 5'-phosphate + L-glutamate + phosphate + 3 H2O + H(+) [RHEA:31507]
  L-glutamine + H2O = L-glutamate + NH4(+) [RHEA:15889]

Pathway: pyridoxal 5'-phosphate biosynthesis (cofactor biosynthesis) in Prevotella bivia DSM 20514.
